Purine nucleoside salvage in Pelecanus crispus

Class: Purine metabolism. Proteins placed by automatic annotation (unreviewed entries).

Member: purine-nucleoside phosphorylase (EC 2.4.2.1). Genes: N334_08015 (A0A091SWA8)
  inosine + phosphate = alpha-D-ribose 1-phosphate + hypoxanthine [RHEA:27646]
  guanosine + phosphate = alpha-D-ribose 1-phosphate + guanine [RHEA:13233]
  2'-deoxyguanosine + phosphate = 2-deoxy-alpha-D-ribose 1-phosphate + guanine [RHEA:27738]
  2'-deoxyinosine + phosphate = 2-deoxy-alpha-D-ribose 1-phosphate + hypoxanthine [RHEA:27750]
